Pathway: Polycomb repressive complex - Nicotiana tomentosiformis
KEGG pathway nto03083
Organism: Nicotiana tomentosiformis (Eukaryotes > Plants > Eudicots > Nightshade family)
Projected from a reference pathway through KEGG orthologs, so not all of it need apply to this organism.
Class: Genetic Information Processing > Chromosome

## Genes
104099615: histone-lysine N-methyltransferase EZA1 isoform X1 [K11430; EC 2.1.1.356]
104088191: polycomb group protein FERTILIZATION-INDEPENDENT ENDOSPERM [K11462]
104087035: WD-40 repeat-containing protein MSI1 [K10752]
104096075: WD-40 repeat-containing protein MSI4-like [K10752]
104117399: WD-40 repeat-containing protein MSI2-like [K10752]
104087913: WD-40 repeat-containing protein MSI4-like [K10752]
104112430: probable UDP-N-acetylglucosamine--peptide N-acetylglucosaminyltransferase SPINDLY [K09667; EC 2.4.1.255]
104113943: probable UDP-N-acetylglucosamine--peptide N-acetylglucosaminyltransferase SEC [K09667; EC 2.4.1.255]
104086665: probable UDP-N-acetylglucosamine--peptide N-acetylglucosaminyltransferase SEC isoform X1 [K09667; EC 2.4.1.255]
104117077: putative E3 ubiquitin-protein ligase RING1a isoform X1 [K10695; EC 2.3.2.27]
104109089: putative E3 ubiquitin-protein ligase RING1a [K10695; EC 2.3.2.27]
104119342: ubiquitin-conjugating enzyme E2 10-like [K06689; EC 2.3.2.23]
104112099: ubiquitin-conjugating enzyme E2 28 [K06689; EC 2.3.2.23]
104095879: ubiquitin-conjugating enzyme E2 28-like [K06689; EC 2.3.2.23]
104121391: ubiquitin-conjugating enzyme E2 28-like [K06689; EC 2.3.2.23]
104086392: ubiquitin-conjugating enzyme E2 5B-like [K06689; EC 2.3.2.23]
104089063: ubiquitin-conjugating enzyme E2-17 kDa-like [K06689; EC 2.3.2.23]
104105870: ubiquitin-conjugating enzyme E2 10-like [K06689; EC 2.3.2.23]
104099068: ubiquitin-conjugating enzyme E2 28-like [K06689; EC 2.3.2.23]
104086505: ubiquitin-conjugating enzyme E2-17 kDa [K06689; EC 2.3.2.23]
104099178: ubiquitin-conjugating enzyme E2-17 kDa-like [K06689; EC 2.3.2.23]
104101349: ubiquitin-conjugating enzyme E2-17 kDa-like [K06689; EC 2.3.2.23]
104091432: ubiquitin-conjugating enzyme E2 28 [K06689; EC 2.3.2.23]
104113935: ubiquitin carboxyl-terminal hydrolase 2 [K11844; EC 3.4.19.12]
104105111: ubiquitin carboxyl-terminal hydrolase 2-like [K11844; EC 3.4.19.12]
104103356: SKP1-like protein 11 [K03094]
104101501: SKP1-like protein 11 [K03094]
104101504: SKP1-like protein 1B [K03094]
104116875: SKP1-like protein 1A [K03094]
104118453: SKP1-like protein 1B [K03094]
104116386: SKP1-like protein 11 [K03094]
108945538: SKP1-like protein 11 [K03094]
104101503: SKP1-like protein 11 [K03094]
104088508: SKP1-like protein 1A [K03094]
104097707: SKP1-like protein 11 [K03094]
104114675: SKP1-like protein 1B [K03094]
104112244: SKP1-like protein 1A [K03094]
104117752: SKP1-like protein 11 [K03094]
104099617: SKP1-like protein 12 [K03094]
104091334: SKP1-like protein 11 [K03094]
104091335: SKP1-like protein 12 [K03094]
104091336: SKP1-like protein 11 [K03094]
104096120: SKP1-like protein 1B [K03094]
104096122: E3 ubiquitin ligase complex SCF subunit sconC-like [K03094]
104096124: SKP1-like protein 1B [K03094]
104096126: SKP1-like protein 1B [K03094]
104096127: SKP1-like protein 1B [K03094]
104115436: SKP1-like protein 1A isoform X1 [K03094]
104097603: SKP1-like protein 11 [K03094]
104089594: SKP1-like protein 4 [K03094]
104107197: ubiquitin carboxyl-terminal hydrolase 12-like [K11838; EC 3.4.19.12]
104112363: ubiquitin carboxyl-terminal hydrolase 12-like [K11838; EC 3.4.19.12]
104112365: ubiquitin carboxyl-terminal hydrolase 12-like [K11838; EC 3.4.19.12]
104098771: ubiquitin carboxyl-terminal hydrolase 12 isoform X2 [K11838; EC 3.4.19.12]
104090514: ubiquitin carboxyl-terminal hydrolase 12-like [K11838; EC 3.4.19.12]
104114294: putative casein kinase II subunit beta-4 [K03115]
104113160: putative casein kinase II subunit beta-4 isoform X1 [K03115]
104090841: casein kinase II subunit beta-3 isoform X1 [K03115]
104089954: casein kinase II subunit beta-1-like isoform X1 [K03115]
104096062: protein TRANSPARENT TESTA GLABRA 1 [K11805]
104114040: WD repeat-containing protein LWD1 [K11805]
104093959: testis-expressed sequence 10 protein-like [K14827]
104093931: probable histone acetyltransferase HAC-like 1 isoform X1 [K04498; EC 2.3.1.48]
104096056: histone acetyltransferase HAC1 isoform X1 [K04498; EC 2.3.1.48]
104091397: transcription factor-like protein DPB isoform X1 [K04683]
104120118: COMPASS-like H3K4 histone methylase component WDR5A [K14963]
104094652: COMPASS-like H3K4 histone methylase component WDR5B [K14963]
104095833: histone deacetylase 6-like [K06067; EC 3.5.1.98]
104119359: histone deacetylase 19 isoform X1 [K06067; EC 3.5.1.98]
104088225: histone deacetylase 6 [K06067; EC 3.5.1.98]
104100471: histone deacetylase 9 [K06067; EC 3.5.1.98]
